One subsystem of EMBL GEMs Rathayibacter toxicus WAC3373, a genome-scale metabolic model of Rathayibacter toxicus WAC3373: 5 reactions and 1 gene.
The model file names no subsystems; reactions are grouped by the subsystem or pathway that their identifiers have in BiGG, VMH, KEGG or MetaCyc, so a group may be only a fragment of its pathway.

- ATP + 9 CoA + 7 FAD + 8 H2O + 8 NAD+ + Octadecenoate (n-C18:1) => 9 Acetyl-CoA + AMP + 7 FADH2 + 8 H+ + 8 NADH + Diphosphate in the cytosol. FAO10, no gene assigned.
- ATP + 8 CoA + 6 FAD + 7 H2O + Hexadecenoate (n-C16:1) + 7 NAD+ => 8 Acetyl-CoA + AMP + 6 FADH2 + 7 H+ + 7 NADH + Diphosphate in the cytosol. FAO11, no gene assigned.
- ATP + 9 CoA + 8 FAD + 8 H2O + 8 NAD+ + Octadecanoate (n-C18:0) => 9 Acetyl-CoA + AMP + 8 FADH2 + 8 H+ + 8 NADH + Diphosphate in the cytosol. Fatty acid oxidation (octadecanoate), no gene assigned.
- Decanoate (n-C10:0) + 3 H+ + Malonyl-CoA + 2 NADPH => CO2 + CoA + Dodecanoate (n-C12:0) + H2O + 2 NADP+ in the cytosol. Fatty acid synthase  n C120 (EC 2.3.1.85), no gene assigned.
- Dodecanoate (n-C12:0) + 3 H+ + Malonyl-CoA + 2 NADPH => CO2 + CoA + H2O + 2 NADP+ + Tetradecanoate (n-C14:0) in the cytosol. Fatty acid synthase  n C140 (EC 2.3.1.85), encoded by AYW78_RS06295 [WP_027691203_1].

Subsystem: Fatty Acid Metabolism